# Hormone signaling - Malassezia restricta
KEGG pathway mrt04081
Organism: Malassezia restricta (Eukaryotes > Fungi > Basidiomycetes > Malasseziomycetes)
Projected from a reference pathway through KEGG orthologs, so not all of it need apply to this organism.
Class: Environmental Information Processing > Signaling molecules and interaction

Interactions and regulation (reference wiring, genes placed by orthology):
* Key: -> activation, -| inhibition, => induced expression, =| repressed expression, --- binding, -+- dissociation, ..> indirect effect, -/- lost interaction, ... state change.
* 3',5'-Cyclic AMP -> MRET_2447 [PKA]
* MRET_2046 [GNB1] -> MRET_1720 [RHOA]

Genes:
* MRET_2046: guanine nucleotide-binding protein G(I)/G(S)/G(T) subunit beta-1 [K04536]
* MRET_2447: protein kinase A [K04345; EC 2.7.11.11]
* MRET_2482: guanine nucleotide-binding protein G(I) subunit alpha [K04630]
* MRET_1720: Ras, member A [K04513]
* MRET_1626: adiponectin receptor [K07297]
* MRET_1981: adiponectin receptor [K07297]
